Carbohydrate-active enzymes of one genome, by CAZy family (locus or protein name [GenBank protein]).
Glycoside Hydrolases (GH) in 100 proteins; GlycosylTransferases (GT) in 39 proteins; Polysaccharide Lyases (PL) in 1 proteins; Carbohydrate Esterases (CE) in 3 proteins; Carbohydrate-Binding Modules (CBM) in 11 proteins

GH1 (43): I6I63_09635 [QQY26335.1]; I6I63_08905 [QQY26214.1]; I6I63_15330 [QQY27410.1]; I6I63_13330 [QQY27029.1]; I6I63_11495 [QQY26694.1]; I6I63_15305 [QQY27405.1]; I6I63_01800 (AscB) [QQY27970.1]; I6I63_10510 [QQY26504.1]; I6I63_02630 [QQY28125.1]; I6I63_08755 [QQY26186.1]; I6I63_14975 [QQY27341.1]; I6I63_01180 [QQY27848.1]; I6I63_06975 [QQY28928.1]; I6I63_13445 [QQY27048.1]; I6I63_08920 [QQY26217.1]; I6I63_15055 (AscB) [QQY27357.1]; I6I63_09755 [QQY26356.1]; I6I63_00545 [QQY27725.1]; I6I63_01160 [QQY27844.1]; I6I63_15165 (LacG) [QQY27378.1]; I6I63_05385 [QQY28638.1]; I6I63_10500 [QQY26502.1]; I6I63_11565 [QQY26707.1]; I6I63_15060 [QQY27358.1]; I6I63_15000 [QQY27346.1]; I6I63_03380 [QQY28266.1]; I6I63_13275 [QQY27024.1]; I6I63_01865 [QQY27981.1]; I6I63_11590 [QQY26712.1]; I6I63_14430 [QQY27239.1]; I6I63_15700 [QQY27477.1]; I6I63_05770 [QQY28707.1]; I6I63_07595 [QQY29042.1]; I6I63_01255 (AscB) [QQY27863.1]; I6I63_03235 [QQY28237.1]; I6I63_08555 (AscB) [QQY26146.1]; I6I63_15035 [QQY27353.1]; I6I63_03000 [QQY28195.1]; I6I63_12440 [QQY26877.1]; I6I63_01090 [QQY27830.1]; I6I63_00365 [QQY27689.1]; I6I63_14320 [QQY27217.1]; I6I63_08815 [QQY26196.1]
GH2 (3): I6I63_05090 [QQY28586.1]; I6I63_04960 [QQY28560.1]; I6I63_13240 [QQY27017.1]
GH3 (4): I6I63_15740 [QQY27485.1]; I6I63_07115 [QQY28952.1]; I6I63_10465 [QQY26495.1]; I6I63_01375 [QQY27887.1]
GH3+GH30 (1): I6I63_13010 [QQY26973.1]
GH4 (8): I6I63_12005 [QQY26793.1]; I6I63_13225 [QQY27014.1]; I6I63_16155 [QQY27565.1]; I6I63_12055 [QQY26803.1]; I6I63_02565 [QQY28114.1]; I6I63_12270 [QQY26845.1]; I6I63_13055 [QQY26981.1]; I6I63_08955 [QQY26224.1]
GH5 (1): I6I63_14155 [QQY27184.1]
GH13 (4): I6I63_03165 [QQY28225.1]; I6I63_11680 (TreC) [QQY26730.1]; I6I63_15465 [QQY27434.1]; I6I63_13870 [QQY27127.1]
GH16 (1): I6I63_13595 [QQY27074.1]
GH20 (2): I6I63_14160 [QQY27185.1]; I6I63_05640 [QQY28682.1]
GH23 (2): I6I63_09730 [QQY29210.1]; I6I63_08590 [QQY26153.1]
GH25 (3): I6I63_02130 [QQY28033.1]; I6I63_13860 [QQY27125.1]; I6I63_11850 [QQY26763.1]
GH32 (2): I6I63_03875 [QQY28364.1]; I6I63_11475 [QQY26690.1]
GH35 (1): I6I63_11255 [QQY26646.1]
GH36 (1): I6I63_05130 [QQY28594.1]
GH38 (3): I6I63_01365 [QQY27885.1]; I6I63_06375 (MngB) [QQY28821.1]; I6I63_02660 (MngB) [QQY28131.1]
GH55 (1): I6I63_13370 [QQY27036.1]
GH63 (1): I6I63_09595 (YgjK) [QQY26327.1]
GH73+GH25 (1): I6I63_00235 [QQY27665.1]
GH77 (1): I6I63_07990 (MalQ) [QQY29117.1]
GH78 (1): I6I63_03265 [QQY28243.1]
GH84+CBM32+CBM32+CBM32+CBM32 (1): I6I63_03765 [QQY28342.1]
GH84+CBM32+CBM32+CBM32+CBM32+CBM32 (1): I6I63_03785 [QQY28346.1]
GH106 (1): I6I63_03290 [QQY28248.1]
GH112 (1): I6I63_11295 (GnpA) [QQY26654.1]
GH125 (1): I6I63_01355 [QQY27883.1]
GH170 (1): I6I63_12525 [QQY26892.1]
GH173+CBM32 (1): I6I63_12555 [QQY26898.1]
GHnc (1): I6I63_13365 [QQY27035.1]
GT1 (1): I6I63_00325 (fragment) [QQY27682.1]
GT2 (11): I6I63_00240 [QQY27666.1]; I6I63_03940 [QQY28377.1]; I6I63_04130 [QQY28409.1]; I6I63_00270 [QQY27671.1]; I6I63_01005 [QQY27813.1]; I6I63_12320 [QQY26854.1]; I6I63_02840 [QQY28165.1]; I6I63_00265 (fragment) [QQY29159.1]; I6I63_06755 [QQY28887.1]; I6I63_04535 [QQY28482.1]; I6I63_00245 [QQY27667.1]
GT2+GT2 (2): I6I63_00305 [QQY27678.1]; I6I63_00225 [QQY27663.1]
GT2+GT4+GT1 (1): I6I63_00320 (fragment) [QQY27681.1]
GT4 (8): I6I63_04540 [QQY28483.1]; I6I63_00285 [QQY27674.1]; I6I63_06495 [QQY28842.1]; I6I63_04135 [QQY28410.1]; I6I63_04515 [QQY28478.1]; I6I63_04120 [QQY28407.1]; I6I63_12310 [QQY26852.1]; I6I63_06485 [QQY28840.1]
GT5 (1): I6I63_14060 (GlgA) [QQY27165.1]
GT11 (1): I6I63_04530 [QQY28481.1]
GT14 (1): I6I63_00230 [QQY27664.1]
GT28 (1): I6I63_10450 (MurG) [QQY26492.1]
GT35 (1): I6I63_11240 [QQY26643.1]
GT51 (3): I6I63_02245 [QQY28055.1]; I6I63_12240 (fragment) [QQY26839.1]; I6I63_05175 [QQY28603.1]
GT119 (3): I6I63_10455 (FtsW) [QQY26493.1]; I6I63_03480 [QQY28286.1]; I6I63_05590 [QQY28673.1]
GT121 (1): I6I63_15220 [QQY27389.1]
GT122 (1): I6I63_12305 [QQY26851.1]
GTnc (1): I6I63_04165 [QQY28416.1]
PL8+CBM32+CBM32+CBM32+CBM32+CBM32+CBM32 (1): I6I63_03010 [QQY28197.1]
CE4 (1): I6I63_16390 [QQY27609.1]
CE9 (2): I6I63_05935 (NagA) [QQY28737.1]; I6I63_07520 (NagA) [QQY29028.1]
CBM4+CBM4+CBM4+GH173 (1): I6I63_12570 [QQY26901.1]
CBM32+CBM32+GH20+CBM32 (3): I6I63_13930 [QQY27139.1]; I6I63_13925 [QQY27138.1]; I6I63_14010 [QQY27155.1]
CBM48+GH13 (2): I6I63_11235 (PulA) [QQY26642.1]; I6I63_11245 (GlgB) [QQY26644.1]
CBM50 (1): I6I63_09545 [QQY26318.1]

This is Thomasclavelia ramosa FDAARGOS_1106.